Organism: Eragrostis curvula
Source: MapMan bin assignment (PLAZA 5.0)

Protein factor (1):
EJB05_32089

Protein factor (1):
EJB05_40024

Chaperone (2):
EJB05_43812, EJB05_43839

Protein factor (1):
EJB05_06808

MapMan bin: RNA processing > pre-mRNA splicing > U12-type-intron-specific minor spliceosome > U11/U12 small nuclear ribonucleoprotein particle (snRNP)
Identifier: 16.2.4.2
Parent bin: RNA processing > pre-mRNA splicing > U12-type-intron-specific minor spliceosome
Child terms with annotated genes: RNA processing > pre-mRNA splicing > U12-type-intron-specific minor spliceosome > U11/U12 small nuclear ribonucleoprotein particle (snRNP) > protein factor (U11/U12-20K) (1); RNA processing > pre-mRNA splicing > U12-type-intron-specific minor spliceosome > U11/U12 small nuclear ribonucleoprotein particle (snRNP) > protein factor (U11/U12-25K) (1); RNA processing > pre-mRNA splicing > U12-type-intron-specific minor spliceosome > U11/U12 small nuclear ribonucleoprotein particle (snRNP) > RNA chaperone (U11/U12-31K) (2); RNA processing > pre-mRNA splicing > U12-type-intron-specific minor spliceosome > U11/U12 small nuclear ribonucleoprotein particle (snRNP) > protein factor (U11/U12-65K) (1)
